A KEGG organism pathway
Organism: Hylemonella gracilis (Prokaryotes > Bacteria > Betaproteobacteria > Hylemonella)
The steps and any description are KEGG's general ones. This genome's genes are matched to them by orthology.

## Reactions
- UDP-N-acetyl-alpha-D-glucosamine => UDP-N-acetyl-3-(1-carboxyvinyl)-D-glucosamine. Phosphoenolpyruvate + UDP-N-acetyl-alpha-D-glucosamine <=> UDP-N-acetyl-3-(1-carboxyvinyl)-D-glucosamine + Orthophosphate (R00660, EC 2.5.1.7). Catalysed by UDP-N-acetylglucosamine 1-carboxyvinyltransferase: murA (DW355_08165).
- UDP-N-acetyl-3-(1-carboxyvinyl)-D-glucosamine => UDP-N-acetylmuramate. UDP-N-acetylmuramate + NAD+ <=> UDP-N-acetyl-3-(1-carboxyvinyl)-D-glucosamine + NADH + H+ (R03191, EC 1.3.1.98). Catalysed by UDP-N-acetylmuramate dehydrogenase: DW355_08725.
- UDP-N-acetylmuramate => UDP-N-acetylmuramoyl-L-alanine. ATP + UDP-N-acetylmuramate + L-Alanine <=> ADP + Orthophosphate + UDP-N-acetylmuramoyl-L-alanine (R03193, EC 6.3.2.8). Catalysed by UDP-N-acetylmuramate--alanine ligase: DW355_06430.
- UDP-N-acetylmuramoyl-L-alanine => UDP-N-acetylmuramoyl-L-alanyl-D-glutamate. ATP + UDP-N-acetylmuramoyl-L-alanine + D-Glutamate <=> ADP + Orthophosphate + UDP-N-acetylmuramoyl-L-alanyl-D-glutamate (R02783, EC 6.3.2.9). Catalysed by UDP-N-acetylmuramoylalanine--D-glutamate ligase: DW355_06415.
- UDP-N-acetylmuramoyl-L-alanyl-gamma-D-glutamyl-L-lysine + D-Alanyl-D-alanine => UDPMurNAc(oyl-L-Ala-D-gamma-Glu-L-Lys-D-Ala-D-Ala). ATP + UDP-N-acetylmuramoyl-L-alanyl-gamma-D-glutamyl-L-lysine + D-Alanyl-D-alanine <=> ADP + Orthophosphate + UDPMurNAc(oyl-L-Ala-D-gamma-Glu-L-Lys-D-Ala-D-Ala) (R04573, EC 6.3.2.10). Catalysed by UDP-N-acetylmuramoyl-tripeptide--D-alanyl-D-alanine ligase: murF (DW355_06405).
- UDPMurNAc(oyl-L-Ala-D-gamma-Glu-L-Lys-D-Ala-D-Ala) + di-trans,poly-cis-Undecaprenyl phosphate => MurAc(oyl-L-Ala-D-gamma-Glu-L-Lys-D-Ala-D-Ala)-diphospho-undecaprenol. UDPMurNAc(oyl-L-Ala-D-gamma-Glu-L-Lys-D-Ala-D-Ala) + di-trans,poly-cis-Undecaprenyl phosphate <=> UMP + MurAc(oyl-L-Ala-D-gamma-Glu-L-Lys-D-Ala-D-Ala)-diphospho-undecaprenol (R05629, EC 2.7.8.13). Catalysed by phospho-N-acetylmuramoyl-pentapeptide-transferase: DW355_06410.
- MurAc(oyl-L-Ala-D-gamma-Glu-L-Lys-D-Ala-D-Ala)-diphospho-undecaprenol => Undecaprenyl-diphospho-N-acetylmuramoyl-(N-acetylglucosamine)-L-alanyl-gamma-D-glutamyl-L-lysyl-D-alanyl-D-alanine. MurAc(oyl-L-Ala-D-gamma-Glu-L-Lys-D-Ala-D-Ala)-diphospho-undecaprenol + UDP-N-acetyl-alpha-D-glucosamine <=> Undecaprenyl-diphospho-N-acetylmuramoyl-(N-acetylglucosamine)-L-alanyl-gamma-D-glutamyl-L-lysyl-D-alanyl-D-alanine + UDP (R05662, EC 2.4.1.227). Catalysed by UDP-N-acetylglucosamine--N-acetylmuramyl-(pentapeptide) pyrophosphoryl-undecaprenol N-acetylglucosamine transferase: murG (DW355_06425).
- UDP-N-acetylmuramoyl-L-alanyl-D-glutamate => UDP-N-acetylmuramoyl-L-alanyl-gamma-D-glutamyl-meso-2,6-diaminopimelate. ATP + UDP-N-acetylmuramoyl-L-alanyl-D-glutamate + meso-2,6-Diaminoheptanedioate <=> ADP + Orthophosphate + UDP-N-acetylmuramoyl-L-alanyl-gamma-D-glutamyl-meso-2,6-diaminopimelate (R02788, EC 6.3.2.13). Catalysed by UDP-N-acetylmuramoyl-L-alanyl-D-glutamate--2,6-diaminopimelate ligase: DW355_06400.
- UDP-N-acetylmuramoyl-L-alanyl-gamma-D-glutamyl-meso-2,6-diaminopimelate + D-Alanyl-D-alanine => UDP-N-acetylmuramoyl-L-alanyl-D-glutamyl-6-carboxy-L-lysyl-D-alanyl-D-alanine. ATP + UDP-N-acetylmuramoyl-L-alanyl-gamma-D-glutamyl-meso-2,6-diaminopimelate + D-Alanyl-D-alanine <=> ADP + Orthophosphate + UDP-N-acetylmuramoyl-L-alanyl-D-glutamyl-6-carboxy-L-lysyl-D-alanyl-D-alanine (R04617, EC 6.3.2.10). Catalysed by UDP-N-acetylmuramoyl-tripeptide--D-alanyl-D-alanine ligase: murF.
- UDP-N-acetylmuramoyl-L-alanyl-D-glutamyl-6-carboxy-L-lysyl-D-alanyl-D-alanine + di-trans,poly-cis-Undecaprenyl phosphate => Undecaprenyl-diphospho-N-acetylmuramoyl-L-alanyl-D-glutamyl-meso-2,6-diaminopimeloyl-D-alanyl-D-alanine. UDP-N-acetylmuramoyl-L-alanyl-D-glutamyl-6-carboxy-L-lysyl-D-alanyl-D-alanine + di-trans,poly-cis-Undecaprenyl phosphate <=> UMP + Undecaprenyl-diphospho-N-acetylmuramoyl-L-alanyl-D-glutamyl-meso-2,6-diaminopimeloyl-D-alanyl-D-alanine (R05630, EC 2.7.8.13). Catalysed by phospho-N-acetylmuramoyl-pentapeptide-transferase: DW355_06410.
- Undecaprenyl-diphospho-N-acetylmuramoyl-L-alanyl-D-glutamyl-meso-2,6-diaminopimeloyl-D-alanyl-D-alanine => Undecaprenyl-diphospho-N-acetylmuramoyl-(N-acetylglucosamine)-L-alanyl-D-glutamyl-meso-2,6-diaminopimeloyl-D-alanyl-D-alanine. Undecaprenyl-diphospho-N-acetylmuramoyl-L-alanyl-D-glutamyl-meso-2,6-diaminopimeloyl-D-alanyl-D-alanine + UDP-N-acetyl-alpha-D-glucosamine <=> Undecaprenyl-diphospho-N-acetylmuramoyl-(N-acetylglucosamine)-L-alanyl-D-glutamyl-meso-2,6-diaminopimeloyl-D-alanyl-D-alanine + UDP (R05032, EC 2.4.1.227). Catalysed by UDP-N-acetylglucosamine--N-acetylmuramyl-(pentapeptide) pyrophosphoryl-undecaprenol N-acetylglucosamine transferase: murG.
- UDP-N-acetyl-3-(1-carboxyvinyl)-D-glucosamine => UDP-N-acetylmuramate. UDP-N-acetylmuramate + NADP+ <=> UDP-N-acetyl-3-(1-carboxyvinyl)-D-glucosamine + NADPH + H+ (R03192, EC 1.3.1.98). Catalysed by UDP-N-acetylmuramate dehydrogenase: DW355_08725.
- D-Alanine <=> D-Alanyl-D-alanine. ATP + 2 D-Alanine <=> ADP + Orthophosphate + D-Alanyl-D-alanine (R01150, EC 6.3.2.4). Catalysed by D-alanine-D-alanine ligase: DW355_06435.
- trans,trans-Farnesyl diphosphate => di-trans,poly-cis-Undecaprenyl diphosphate. trans,trans-Farnesyl diphosphate + 8 Isopentenyl diphosphate <=> di-trans,poly-cis-Undecaprenyl diphosphate + 8 Diphosphate (R06447, EC 2.5.1.31). Catalysed by undecaprenyl diphosphate synthase: uppS (DW355_10510).
- di-trans,poly-cis-Undecaprenyl diphosphate => di-trans,poly-cis-Undecaprenyl phosphate. di-trans,poly-cis-Undecaprenyl diphosphate + H2O <=> di-trans,poly-cis-Undecaprenyl phosphate + Orthophosphate (R05627, EC 3.6.1.27). Catalysed by undecaprenyl-diphosphatase: DW355_16195.

## Other genes on the map
- DW355_07620: monofunctional biosynthetic peptidoglycan transglycosylase [K03814; EC 2.4.99.28]
- mrdA (DW355_02840): penicillin-binding protein 2 [K05515; EC 3.4.16.4]
- DW355_06395: penicillin-binding protein 2 [K03587; EC 3.4.16.4]
- DW355_02720: D-alanyl-D-alanine carboxypeptidase [K07258; EC 3.4.16.4]
- DW355_04285: peptidase M15 [K07259; EC 3.4.16.4, 3.4.21.-]

Name of this pathway: Peptidoglycan biosynthesis - Hylemonella gracilis
KEGG pathway hgr00550
Class: Metabolism > Glycan biosynthesis and metabolism
